Pathway: Aminoacyl-tRNA biosynthesis - Rhipicephalus sanguineus (brown dog tick)
KEGG pathway rsan00970
Organism: Rhipicephalus sanguineus (brown dog tick) (Eukaryotes > Animals > other Arthropods > Chelicerates)
Genes are placed on KEGG's reference pathway by orthology. The organism may not use every step.
Class: Genetic Information Processing > Translation

Reactions:
* L-Tyrosine => L-Tyrosyl-tRNA(Tyr). ATP + L-Tyrosine + tRNA(Tyr) <=> AMP + Diphosphate + L-Tyrosyl-tRNA(Tyr) (R02918, EC 6.1.1.1). Catalysed by tyrosyl-tRNA synthetase: TyrRS (119379330), TyrRS-m (119400001).
* L-Alanine => L-Alanyl-tRNA. ATP + L-Alanine + tRNA(Ala) <=> AMP + Diphosphate + L-Alanyl-tRNA (R03038, EC 6.1.1.7). Catalysed by alanyl-tRNA synthetase: AlaRS (119372053), 119378869.
* L-Arginine => L-Arginyl-tRNA(Arg). ATP + L-Arginine + tRNA(Arg) <=> AMP + Diphosphate + L-Arginyl-tRNA(Arg) (R03646, EC 6.1.1.19). Catalysed by arginyl-tRNA synthetase: ArgRS (119382429), ArgRS-m (119396763).
* L-Asparagine => L-Asparaginyl-tRNA(Asn). ATP + L-Asparagine + tRNA(Asn) <=> AMP + Diphosphate + L-Asparaginyl-tRNA(Asn) (R03648, EC 6.1.1.22). Catalysed by asparaginyl-tRNA synthetase: AsnRS-m (119382858), 119387376, 119387455.
* L-Asparaginyl-tRNA(Asn) => L-Aspartyl-tRNA(Asn). L-Asparaginyl-tRNA(Asn) + L-Glutamate + Orthophosphate + ADP <=> L-Aspartyl-tRNA(Asn) + L-Glutamine + ATP + H2O (R04212, EC 6.3.5.6). Catalysed by aspartyl-tRNA(Asn)/glutamyl-tRNA(Gln) amidotransferase subunit A: GatA (119387979); aspartyl-tRNA(Asn)/glutamyl-tRNA(Gln) amidotransferase subunit B: GatB (119382853); aspartyl-tRNA(Asn)/glutamyl-tRNA(Gln) amidotransferase subunit C: GatC (119399985).
* L-Cysteine => L-Cysteinyl-tRNA(Cys). ATP + L-Cysteine + tRNA(Cys) <=> AMP + Diphosphate + L-Cysteinyl-tRNA(Cys) (R03650, EC 6.1.1.16). Catalysed by cysteinyl-tRNA synthetase: CysRS-m (119374601), CysRS (119394513).
* L-Glutamine => Glutaminyl-tRNA. ATP + L-Glutamine + tRNA(Gln) <=> AMP + Diphosphate + Glutaminyl-tRNA (R03652, EC 6.1.1.18). Catalysed by glutaminyl-tRNA synthetase: GlnRS (119371714).
* Glutaminyl-tRNA => L-Glutamyl-tRNA(Gln). Glutaminyl-tRNA + L-Glutamate + Orthophosphate + ADP <=> L-Glutamyl-tRNA(Gln) + L-Glutamine + ATP + H2O (R03905, EC 6.3.5.7). Catalysed by aspartyl-tRNA(Asn)/glutamyl-tRNA(Gln) amidotransferase subunit A: GatA; aspartyl-tRNA(Asn)/glutamyl-tRNA(Gln) amidotransferase subunit B: GatB; aspartyl-tRNA(Asn)/glutamyl-tRNA(Gln) amidotransferase subunit C: GatC.
* Glycine => Glycyl-tRNA(Gly). ATP + Glycine + tRNA(Gly) <=> AMP + Diphosphate + Glycyl-tRNA(Gly) (R03654, EC 6.1.1.14). Catalysed by glycyl-tRNA synthetase: 119387338, GlyRS (119388398).
* L-Histidine => L-Histidyl-tRNA(His). ATP + L-Histidine + tRNA(His) <=> AMP + Diphosphate + L-Histidyl-tRNA(His) (R03655, EC 6.1.1.21). Catalysed by histidyl-tRNA synthetase: HisRS (119382880).
* L-Isoleucine => L-Isoleucyl-tRNA(Ile). ATP + L-Isoleucine + tRNA(Ile) <=> AMP + Diphosphate + L-Isoleucyl-tRNA(Ile) (R03656, EC 6.1.1.5). Catalysed by isoleucyl-tRNA synthetase: IleRS (119396651), IleRS-m (119401597).
* L-Leucine => L-Leucyl-tRNA. ATP + L-Leucine + tRNA(Leu) <=> AMP + Diphosphate + L-Leucyl-tRNA (R03657, EC 6.1.1.4). Catalysed by leucyl-tRNA synthetase: LeuRS-m (119405419), LeuRS (119407148).
* L-Lysine => L-Lysyl-tRNA. ATP + L-Lysine + tRNA(Lys) <=> AMP + Diphosphate + L-Lysyl-tRNA (R03658, EC 6.1.1.6). Catalysed by lysyl-tRNA synthetase, class II: LysRS (119406543).
* L-Methionine => L-Methionyl-tRNA. ATP + L-Methionine + tRNA(Met) <=> AMP + Diphosphate + L-Methionyl-tRNA (R03659, EC 6.1.1.10). Catalysed by methionyl-tRNA synthetase: MetRS-m (119387705), MetRS (119393683).
* L-Methionyl-tRNA + 10-Formyltetrahydrofolate <=> Tetrahydrofolate + N-Formylmethionyl-tRNA (R03940, EC 2.1.2.9). Catalysed by methionyl-tRNA formyltransferase: 119393632.
* L-Phenylalanine => L-Phenylalanyl-tRNA(Phe). ATP + L-Phenylalanine + tRNA(Phe) <=> AMP + Diphosphate + L-Phenylalanyl-tRNA(Phe) (R03660, EC 6.1.1.20). Catalysed by phenylalanyl-tRNA synthetase alpha chain: PheRS-m (119404597), alpha-PheRS (119404621); phenylalanyl-tRNA synthetase beta chain: beta-PheRS (119389536).
* L-Proline => L-Prolyl-tRNA(Pro). ATP + L-Proline + tRNA(Pro) <=> AMP + Diphosphate + L-Prolyl-tRNA(Pro) (R03661, EC 6.1.1.15). Catalysed by prolyl-tRNA synthetase: ProRS-m (119374836); bifunctional glutamyl/prolyl-tRNA synthetase: GluProRS (119390492).
* L-Serine => L-Seryl-tRNA(Ser). ATP + L-Serine + tRNA(Ser) <=> AMP + Diphosphate + L-Seryl-tRNA(Ser) (R03662, EC 6.1.1.11). Catalysed by seryl-tRNA synthetase: SerRS (119371711), Slimp (119379472), SerRS-m (119396828).
* L-Threonine => L-Threonyl-tRNA(Thr). ATP + L-Threonine + tRNA(Thr) <=> AMP + Diphosphate + L-Threonyl-tRNA(Thr) (R03663, EC 6.1.1.3). Catalysed by threonyl-tRNA synthetase: ThrRS (119387040), 119387068.
* L-Tryptophan => L-Tryptophanyl-tRNA(Trp). ATP + L-Tryptophan + tRNA(Trp) <=> AMP + Diphosphate + L-Tryptophanyl-tRNA(Trp) (R03664, EC 6.1.1.2). Catalysed by tryptophanyl-tRNA synthetase: TrpRS-m (119396723), TrpRS (119401555).
* L-Valine => L-Valyl-tRNA(Val). ATP + L-Valine + tRNA(Val) <=> AMP + Diphosphate + L-Valyl-tRNA(Val) (R03665, EC 6.1.1.9). Catalysed by valyl-tRNA synthetase: 119392086, ValRS (119393203).
* L-Aspartate => L-Aspartyl-tRNA(Asp). tRNA(Asp) + L-Aspartate + ATP <=> L-Aspartyl-tRNA(Asp) + Diphosphate + AMP (R05577, EC 6.1.1.12). Catalysed by aspartyl-tRNA synthetase: AspRS-m (119389872); aspartyl-tRNA synthetase: AspRS (119394116).
* L-Glutamate => L-Glutamyl-tRNA(Glu). tRNA(Glu) + L-Glutamate + ATP <=> L-Glutamyl-tRNA(Glu) + Diphosphate + AMP (R05578, EC 6.1.1.17). Catalysed by glutamyl-tRNA synthetase: GluRS-m (119387572); bifunctional glutamyl/prolyl-tRNA synthetase: GluProRS.
* L-Serine => L-Seryl-tRNA(Sec). ATP + L-Serine + tRNA(Sec) <=> AMP + Diphosphate + L-Seryl-tRNA(Sec) (R08218, EC 6.1.1.11). Catalysed by seryl-tRNA synthetase: SerRS, Slimp, SerRS-m.
* L-Seryl-tRNA(Sec) => O-Phosphoseryl-tRNA(Sec). L-Seryl-tRNA(Sec) + ATP <=> O-Phosphoseryl-tRNA(Sec) + ADP (R08223, EC 2.7.1.164). Catalysed by O-phosphoseryl-tRNA(Sec) kinase: Pstk (119379060).
* O-Phosphoseryl-tRNA(Sec) => L-Selenocysteinyl-tRNA(Sec). O-Phosphoseryl-tRNA(Sec) + Selenophosphoric acid + H2O <=> L-Selenocysteinyl-tRNA(Sec) + 2 Orthophosphate (R08224, EC 2.9.1.2). Catalysed by O-phospho-L-seryl-tRNASec:L-selenocysteinyl-tRNA synthase: 125756119.

Other genes on the map:
* tRNA-Arg: tRNA-Arg [K14219]
* tRNA-Gly: tRNA-Gly [K14225]
* tRNA-Ile: tRNA-Ile [K14227]
* tRNA-Leu-2: tRNA-Leu [K14228]
* tRNA-Met: tRNA-Met [K14230]
* tRNA-Phe: tRNA-Phe [K14231]
* tRNA-Trp: tRNA-Trp [K14235]
* tRNA-Tyr: tRNA-Tyr [K14236]
